Pathway: Aminoacyl-tRNA biosynthesis - Bordetella petrii
KEGG pathway bpt00970
Organism: Bordetella petrii (Prokaryotes > Bacteria > Betaproteobacteria > Bordetella)
Projected from a reference pathway through KEGG orthologs, so not all of it need apply to this organism.
Class: Genetic Information Processing > Translation

Reactions
- L-Tyrosine => L-Tyrosyl-tRNA(Tyr). ATP + L-Tyrosine + tRNA(Tyr) <=> AMP + Diphosphate + L-Tyrosyl-tRNA(Tyr) (R02918, EC 6.1.1.1). Catalysed by tyrosyl-tRNA synthetase: tyrS (Bpet0612).
- L-Alanine => L-Alanyl-tRNA. ATP + L-Alanine + tRNA(Ala) <=> AMP + Diphosphate + L-Alanyl-tRNA (R03038, EC 6.1.1.7). Catalysed by alanyl-tRNA synthetase: alaS1 (Bpet1342), alaS2 (Bpet2002).
- L-Arginine => L-Arginyl-tRNA(Arg). ATP + L-Arginine + tRNA(Arg) <=> AMP + Diphosphate + L-Arginyl-tRNA(Arg) (R03646, EC 6.1.1.19). Catalysed by arginyl-tRNA synthetase: argS (Bpet0069).
- L-Asparaginyl-tRNA(Asn) => L-Aspartyl-tRNA(Asn). L-Asparaginyl-tRNA(Asn) + L-Glutamate + Orthophosphate + ADP <=> L-Aspartyl-tRNA(Asn) + L-Glutamine + ATP + H2O (R04212, EC 6.3.5.6). Catalysed by aspartyl-tRNA(Asn)/glutamyl-tRNA(Gln) amidotransferase subunit A: gatA2 (Bpet0425), gatA3 (Bpet0846), Bpet1417, Bpet2232; aspartyl-tRNA(Asn)/glutamyl-tRNA(Gln) amidotransferase subunit B: gatB (Bpet0424); aspartyl-tRNA(Asn)/glutamyl-tRNA(Gln) amidotransferase subunit C: gatC (Bpet0426).
- L-Cysteine => L-Cysteinyl-tRNA(Cys). ATP + L-Cysteine + tRNA(Cys) <=> AMP + Diphosphate + L-Cysteinyl-tRNA(Cys) (R03650, EC 6.1.1.16). Catalysed by cysteinyl-tRNA synthetase: cysS (Bpet3451).
- L-Glutamine => Glutaminyl-tRNA. ATP + L-Glutamine + tRNA(Gln) <=> AMP + Diphosphate + Glutaminyl-tRNA (R03652, EC 6.1.1.18). Catalysed by glutaminyl-tRNA synthetase: glnS (Bpet0894).
- Glutaminyl-tRNA => L-Glutamyl-tRNA(Gln). Glutaminyl-tRNA + L-Glutamate + Orthophosphate + ADP <=> L-Glutamyl-tRNA(Gln) + L-Glutamine + ATP + H2O (R03905, EC 6.3.5.7). Catalysed by aspartyl-tRNA(Asn)/glutamyl-tRNA(Gln) amidotransferase subunit A: gatA2, gatA3, Bpet1417, Bpet2232; aspartyl-tRNA(Asn)/glutamyl-tRNA(Gln) amidotransferase subunit B: gatB; aspartyl-tRNA(Asn)/glutamyl-tRNA(Gln) amidotransferase subunit C: gatC.
- Glycine => Glycyl-tRNA(Gly). ATP + Glycine + tRNA(Gly) <=> AMP + Diphosphate + Glycyl-tRNA(Gly) (R03654, EC 6.1.1.14). Catalysed by glycyl-tRNA synthetase alpha chain: glyQ (Bpet0779); glycyl-tRNA synthetase beta chain: glyS (Bpet0778).
- L-Histidine => L-Histidyl-tRNA(His). ATP + L-Histidine + tRNA(His) <=> AMP + Diphosphate + L-Histidyl-tRNA(His) (R03655, EC 6.1.1.21). Catalysed by histidyl-tRNA synthetase: hisS (Bpet2020).
- L-Isoleucine => L-Isoleucyl-tRNA(Ile). ATP + L-Isoleucine + tRNA(Ile) <=> AMP + Diphosphate + L-Isoleucyl-tRNA(Ile) (R03656, EC 6.1.1.5). Catalysed by isoleucyl-tRNA synthetase: ileS (Bpet2814).
- L-Leucine => L-Leucyl-tRNA. ATP + L-Leucine + tRNA(Leu) <=> AMP + Diphosphate + L-Leucyl-tRNA (R03657, EC 6.1.1.4). Catalysed by leucyl-tRNA synthetase: leuS (Bpet3324).
- L-Lysine => L-Lysyl-tRNA. ATP + L-Lysine + tRNA(Lys) <=> AMP + Diphosphate + L-Lysyl-tRNA (R03658, EC 6.1.1.6). Catalysed by lysyl-tRNA synthetase, class II: lysS (Bpet2768).
- L-Methionine => L-Methionyl-tRNA. ATP + L-Methionine + tRNA(Met) <=> AMP + Diphosphate + L-Methionyl-tRNA (R03659, EC 6.1.1.10). Catalysed by methionyl-tRNA synthetase: metG (Bpet4096).
- L-Methionyl-tRNA + 10-Formyltetrahydrofolate <=> Tetrahydrofolate + N-Formylmethionyl-tRNA (R03940, EC 2.1.2.9). Catalysed by methionyl-tRNA formyltransferase: fmt (Bpet4726).
- L-Phenylalanine => L-Phenylalanyl-tRNA(Phe). ATP + L-Phenylalanine + tRNA(Phe) <=> AMP + Diphosphate + L-Phenylalanyl-tRNA(Phe) (R03660, EC 6.1.1.20). Catalysed by phenylalanyl-tRNA synthetase alpha chain: pheS (Bpet2641); phenylalanyl-tRNA synthetase beta chain: pheT (Bpet2640).
- L-Proline => L-Prolyl-tRNA(Pro). ATP + L-Proline + tRNA(Pro) <=> AMP + Diphosphate + L-Prolyl-tRNA(Pro) (R03661, EC 6.1.1.15). Catalysed by prolyl-tRNA synthetase: proS (Bpet0663).
- L-Serine => L-Seryl-tRNA(Ser). ATP + L-Serine + tRNA(Ser) <=> AMP + Diphosphate + L-Seryl-tRNA(Ser) (R03662, EC 6.1.1.11). Catalysed by seryl-tRNA synthetase: serS (Bpet1587).
- L-Threonine => L-Threonyl-tRNA(Thr). ATP + L-Threonine + tRNA(Thr) <=> AMP + Diphosphate + L-Threonyl-tRNA(Thr) (R03663, EC 6.1.1.3). Catalysed by threonyl-tRNA synthetase: thrS (Bpet2834).
- L-Tryptophan => L-Tryptophanyl-tRNA(Trp). ATP + L-Tryptophan + tRNA(Trp) <=> AMP + Diphosphate + L-Tryptophanyl-tRNA(Trp) (R03664, EC 6.1.1.2). Catalysed by tryptophanyl-tRNA synthetase: trpS (Bpet1839).
- L-Valine => L-Valyl-tRNA(Val). ATP + L-Valine + tRNA(Val) <=> AMP + Diphosphate + L-Valyl-tRNA(Val) (R03665, EC 6.1.1.9). Catalysed by valyl-tRNA synthetase: valS (Bpet2015).
- L-Aspartate => L-Aspartyl-tRNA(Asp). tRNA(Asp) + L-Aspartate + ATP <=> L-Aspartyl-tRNA(Asp) + Diphosphate + AMP (R05577, EC 6.1.1.12). Catalysed by aspartyl-tRNA synthetase: aspS (Bpet4847).
- L-Glutamate => L-Glutamyl-tRNA(Glu). tRNA(Glu) + L-Glutamate + ATP <=> L-Glutamyl-tRNA(Glu) + Diphosphate + AMP (R05578, EC 6.1.1.17). Catalysed by glutamyl-tRNA synthetase: gltX (Bpet0588).
- L-Serine => L-Seryl-tRNA(Sec). ATP + L-Serine + tRNA(Sec) <=> AMP + Diphosphate + L-Seryl-tRNA(Sec) (R08218, EC 6.1.1.11). Catalysed by seryl-tRNA synthetase: serS.

Other genes on the map
- b_petrii_trna_06 (Bpettrna_06): tRNA-Ala [K14218]
- b_petrii_trna_25 (Bpettrna_25): tRNA-Ala [K14218]
- b_petrii_trna_26 (Bpettrna_26): tRNA-Ala [K14218]
- b_petrii_trna_31 (Bpettrna_31): tRNA-Ala [K14218]
- b_petrii_trna_40 (Bpettrna_40): tRNA-Ala [K14218]
- b_petrii_trna_02 (Bpettrna_02): tRNA-Arg [K14219]
- b_petrii_trna_33 (Bpettrna_33): tRNA-Arg [K14219]
- b_petrii_trna_34 (Bpettrna_34): tRNA-Arg [K14219]
- b_petrii_trna_37 (Bpettrna_37): tRNA-Arg [K14219]
- b_petrii_trna_39 (Bpettrna_39): tRNA-Arg [K14219]
- b_petrii_trna_30 (Bpettrna_30): tRNA-Asn [K14220]
- b_petrii_trna_42 (Bpettrna_42): tRNA-Asp [K14221]
- b_petrii_trna_09 (Bpettrna_09): tRNA-Cys [K14222]
- b_petrii_trna_43 (Bpettrna_43): tRNA-Gln [K14223]
- b_petrii_trna_41 (Bpettrna_41): tRNA-Glu [K14224]
- b_petrii_trna_10 (Bpettrna_10): tRNA-Gly [K14225]
- b_petrii_trna_11 (Bpettrna_11): tRNA-Gly [K14225]
- b_petrii_trna_44 (Bpettrna_44): tRNA-Gly [K14225]
- b_petrii_trna_50 (Bpettrna_50): tRNA-Gly [K14225]
- b_petrii_trna_36 (Bpettrna_36): tRNA-His [K14226]
- b_petrii_trna_05 (Bpettrna_05): tRNA-Ile [K14227]
- b_petrii_trna_27 (Bpettrna_27): tRNA-Ile [K14227]
- b_petrii_trna_32 (Bpettrna_32): tRNA-Ile [K14227]
- b_petrii_trna_13 (Bpettrna_13): tRNA-Leu [K14228]
- b_petrii_trna_15 (Bpettrna_15): tRNA-Leu [K14228]
- b_petrii_trna_20 (Bpettrna_20): tRNA-Leu [K14228]
- b_petrii_trna_21 (Bpettrna_21): tRNA-Leu [K14228]
- b_petrii_trna_23 (Bpettrna_23): tRNA-Leu [K14228]
- b_petrii_trna_45 (Bpettrna_45): tRNA-Leu [K14228]
- b_petrii_trna_07 (Bpettrna_07): tRNA-Lys [K14229]
- b_petrii_trna_08 (Bpettrna_08): tRNA-Lys [K14229]
- b_petrii_trna_16 (Bpettrna_16): tRNA-Met [K14230]
- b_petrii_trna_17 (Bpettrna_17): tRNA-Met [K14230]
- b_petrii_trna_22 (Bpettrna_22): tRNA-Met [K14230]
- b_petrii_trna_28 (Bpettrna_28): tRNA-Met [K14230]
- b_petrii_trna_46 (Bpettrna_46): tRNA-Phe [K14231]
- b_petrii_trna_18 (Bpettrna_18): tRNA-Pro [K14232]
- b_petrii_trna_38 (Bpettrna_38): tRNA-Pro [K14232]
- b_petrii_trna_47 (Bpettrna_47): tRNA-Pro [K14232]
- b_petrii_trna_03 (Bpettrna_03): tRNA-Ser [K14233]
- b_petrii_trna_12 (Bpettrna_12): tRNA-Ser [K14233]
- b_petrii_trna_14 (Bpettrna_14): tRNA-Ser [K14233]
- b_petrii_trna_35 (Bpettrna_35): tRNA-Ser [K14233]
- b_petrii_trna_01 (Bpettrna_01): tRNA-Thr [K14234]
- b_petrii_trna_29 (Bpettrna_29): tRNA-Thr [K14234]
- b_petrii_trna_49 (Bpettrna_49): tRNA-Thr [K14234]
- b_petrii_trna_48 (Bpettrna_48): tRNA-Trp [K14235]
- b_petrii_trna_51 (Bpettrna_51): tRNA-Tyr [K14236]
- b_petrii_trna_04 (Bpettrna_04): tRNA-Val [K14237]
- b_petrii_trna_19 (Bpettrna_19): tRNA-Val [K14237]
- b_petrii_trna_24 (Bpettrna_24): tRNA-Val [K14237]
